Organism: Penicillium expansum. Proteins placed by automatic annotation (unreviewed entries).

Other members. Genes: PEX2_092300 (A0A0A2IF26), PEX2_100140 (A0A0A2INN2), PEX2_100190 (A0A0A2INN6), PEX2_009050 (A0A0A2J9K4), PEX2_109270 (A0A0A2JJ09), PEX2_003630 (A0A0A2JNN7), PEX2_074990 (A0A0A2JVS3), PEX2_099870 (A0A0A2K1L3), PEX2_081490 (A0A0A2K2K4), PEX2_043800 (A0A0A2K535), PEX2_076650 (A0A0A2KBA3), PEX2_080380 (A0A0A2KTS9)

Pathway: N-glycan degradation (glycan metabolism) in Penicillium expansum.
